Organism: Varunaivibrio sulfuroxidans. Proteins placed by automatic annotation (unreviewed entries).

Other members. Genes: EDD55_10219 (A0A4R3JDR6)

Pathway: purine nucleoside salvage (purine metabolism) in Varunaivibrio sulfuroxidans.
